MapMan bin: RNA processing > organelle machinery > RNA modification > C-to-U RNA editing > PPR-type RNA editing factor activities > RNA editing factor (OTP85)
Species: Erigeron canadensis
Database: MapMan bin assignment (PLAZA 5.0)
Identifier: 16.11.3.3.4.50
Parent bin: RNA processing > organelle machinery > RNA modification > C-to-U RNA editing > PPR-type RNA editing factor activities

Genes assigned to this bin (1):
- ECA233G1724
